Lipid IV(A) biosynthesis in Alistipes communis

Class: Glycolipid biosynthesis. Proteins placed by automatic annotation (unreviewed entries).

Sub-pathway: lipid IV(A) from (3R)-3-hydroxytetradecanoyl-[acyl-carrier-protein] and UDP-N-acetyl-alpha-D-glucosamine
Step 2 of 6: UDP-3-O-acyl-N-acetylglucosamine deacetylase (EC 3.5.1.108); 3-hydroxyacyl-[acyl-carrier-protein] dehydratase (EC 4.2.1.59). Genes: lpxC (A5CBH24_17610, A0A3D3YP35)
  a UDP-3-O-[(3R)-3-hydroxyacyl]-N-acetyl-alpha-D-glucosamine + H2O = a UDP-3-O-[(3R)-3-hydroxyacyl]-alpha-D-glucosamine + acetate [RHEA:67816]
  a (3R)-hydroxyacyl-[ACP] = a (2E)-enoyl-[ACP] + H2O [RHEA:13097]
Step 6 of 6: tetraacyldisaccharide 4'-kinase (EC 2.7.1.130). Genes: lpxK (A5CBH24_26430, A0A3D3YQ56)
  a lipid A disaccharide + ATP = a lipid IVA + ADP + H(+) [RHEA:67840]
